Gtsf1l
Organism: Rattus norvegicus (translated from human by orthology)
Evidence: text mining, prediction, high-throughput screens or automatic expansion of pathway diagrams; not curated as such by hand
Identifier: A0A8I6A438

Text-mined or predicted regulation:
Transcription factors without a cited paper, each regulates transcription of Gtsf1l: A0A8I5ZMQ8, Foxa1, Foxp1, Gata3, Hnf4a, Tfap2c [PAZAR, DoRothEA confidence D]; Maff [ENCODE-proximal]; Mef2c [ReMap, DoRothEA confidence D]